A KEGG organism pathway
Organism: Cydia strobilella (spruce-seed moth) (Eukaryotes > Animals > Insects > Lepidoptera)
The steps and any description are KEGG's general ones. This genome's genes are matched to them by orthology.

[Genes]
lace (134743664): serine palmitoyltransferase 2-like [K00654; EC 2.3.1.50]
134743967: serine palmitoyltransferase 3-like [K00654; EC 2.3.1.50]
Spt-I (134745567): serine palmitoyltransferase 1 [K00654; EC 2.3.1.50]
GlcT (134751113): ceramide glucosyltransferase [K00720; EC 2.4.1.80]
134741421: lysosomal acid glucosylceramidase-like [K01201; EC 3.2.1.45]
134749981: lysosomal acid glucosylceramidase-like [K01201; EC 3.2.1.45]
Fur1 (134748994): furin-like protease 1 [K01349; EC 3.4.21.75]
134750407: bleomycin hydrolase [K01372; EC 3.4.22.40]
Pp2A-29B (134750643): serine/threonine-protein phosphatase 2A regulatory subunit A [K03456]
tws (134750521): serine/threonine-protein phosphatase 2A regulatory subunit B [K04354]
mts (134746737): serine/threonine-protein phosphatase 2A catalytic subunit beta isoform [K04382; EC 3.1.3.16]
Kdsr (134745004): 3-ketodihydrosphingosine reductase [K04708; EC 1.1.1.102]
134740678: annulin isoform X1 [K05619; EC 2.3.2.13]
134740679: hemocyte protein-glutamine gamma-glutamyltransferase-like [K05619; EC 2.3.2.13]
134749557: hemocyte protein-glutamine gamma-glutamyltransferase-like [K05619; EC 2.3.2.13]
vkg (134741033): collagen alpha-2(IV) chain-like [K06237]
LanA (134754575): laminin, alpha 3/5 [K06240]
Fatp (134740560): long-chain fatty acid transport protein 4-like [K08745; EC 6.2.1.-]
134740973: long-chain fatty acid transport protein 4-like [K08745; EC 6.2.1.-]
134740974: long-chain fatty acid transport protein 4-like [K08745; EC 6.2.1.-]
Fatp3 (134751006): long-chain fatty acid transport protein 1 [K08745; EC 6.2.1.-]
134741383: very long chain fatty acid elongase 4-like isoform X1 [K10249; EC 2.3.1.199]
134742679: very long chain fatty acid elongase 7-like [K10249; EC 2.3.1.199]
134742863: very long chain fatty acid elongase 7-like [K10249; EC 2.3.1.199]
134748625: very long chain fatty acid elongase AAEL008004-like [K10249; EC 2.3.1.199]
shot (134751067): dystonin [K10382]
134742356: non-lysosomal glucosylceramidase isoform X1 [K17108; EC 3.2.1.45]
Liprin-gamma (134746121): kazrin [K28344]

This pathway is Cornified envelope formation - Cydia strobilella (spruce-seed moth).
KEGG pathway cstb04382
Class: Organismal Systems > Development and regeneration
